Pyridoxine 5'-phosphate biosynthesis in Bartonella tribocorum CIP 105476

Class: Cofactor biosynthesis. Proteins placed by automatic annotation (unreviewed entries).

Sub-pathway: pyridoxine 5'-phosphate from D-erythrose 4-phosphate
Step 4 of 5: 4-hydroxythreonine-4-phosphate dehydrogenase (EC 1.1.1.262). Genes: pdxA (BT_0823, A9IRX1)
  4-(phosphooxy)-L-threonine + NAD(+) = 3-amino-2-oxopropyl phosphate + CO2 + NADH [RHEA:32275]
Step 5 of 5: pyridoxine 5'-phosphate synthase (EC 2.6.99.2). Genes: pdxJ (BT_1551, A9IW69)
  3-amino-2-oxopropyl phosphate + 1-deoxy-D-xylulose 5-phosphate = pyridoxine 5'-phosphate + phosphate + 2 H2O + H(+) [RHEA:15265]
